Organism: Glycine max
Source: MapMan bin assignment (MapMan store resource 533)

NC2 regulator heterodimer (10):
DR1, glyma.06g038200, LOC100779786, LOC100797580, LOC100798439, LOC100801593, LOC100807912, LOC100810093, LOC100814712, LOC100814800

Factor (2):
- LOC100777977 (TATA-binding protein-associated factor BTAF1)
- LOC100784852 (TATA-binding protein-associated factor BTAF1)

MapMan bin: RNA biosynthesis > RNA polymerase II-dependent transcription > transcription initiation > TATA box-binding protein (TBP) regulation
Identifier: 15.3.3.6
Parent bin: RNA biosynthesis > RNA polymerase II-dependent transcription > transcription initiation
Child terms with annotated genes: RNA biosynthesis > RNA polymerase II-dependent transcription > transcription initiation > TATA box-binding protein (TBP) regulation > NC2 regulator heterodimer (10); RNA biosynthesis > RNA polymerase II-dependent transcription > transcription initiation > TATA box-binding protein (TBP) regulation > TBP-associated factor (MOT1) (2)
